Psychrobacter_glaciei_S33_bc28__testmultiplegenomes_RAST_fbamodel_SEED_model (TheMEMOLab/SalmonMicrobialGenomeAtlas_SMGA): Glyoxylate and dicarboxylate metabolism
Organism: Psychrobacter glaciei
6 reactions and 9 genes.
The model file names no subsystems; reactions are grouped by the subsystem or pathway that their identifiers have in BiGG, VMH, KEGG or MetaCyc, so a group may be only a fragment of its pathway.

1. isocitrate glyoxylate lyase succinate forming, EC 4.1.3.1
   Isocitrate → Succinate + Glyoxalate  (cytosol_0)
   Genes: Psychrobacter_glaciei_S33_bc28__testmultiplegenomes.RAST.CDS.1045

2. hydrogen-peroxide:hydrogen-peroxide oxidoreductase, EC 1.11.1.21, 1.11.1.6
   2 H2O + O2 → 2 H2O2  (cytosol_0)
   Genes: Psychrobacter_glaciei_S33_bc28__testmultiplegenomes.RAST.CDS.82 or Psychrobacter_glaciei_S33_bc28__testmultiplegenomes.RAST.CDS.2490

3. 10-Formyltetrahydrofolate amidohydrolase, EC 3.5.1.10
   H2O + 10-Formyltetrahydrofolate → Formate + H+ + Tetrahydrofolate  (cytosol_0)
   Genes: Psychrobacter_glaciei_S33_bc28__testmultiplegenomes.RAST.CDS.1193

4. Formate:NAD+ oxidoreductase, EC 1.17.1.9, 1.2.1.2
   NAD + Formate → NADH + CO2  (cytosol_0)
   Genes: Psychrobacter_glaciei_S33_bc28__testmultiplegenomes.RAST.CDS.826

5. L-Glutamate:ferredoxin oxidoreductase (transaminating), EC 1.4.7.1
   2-Oxoglutarate + L-Glutamine + 2 H+ + 2 Reducedferredoxin → 2 L-Glutamate + 2 Oxidizedferredoxin  (cytosol_0)
   Genes: Psychrobacter_glaciei_S33_bc28__testmultiplegenomes.RAST.CDS.2837

6. 2-Phosphoglycolate phosphohydrolase, EC 3.1.3.18
   H2O + 2-Phosphoglycolate → Phosphate + Glycolate  (cytosol_0)
   Genes: Psychrobacter_glaciei_S33_bc28__testmultiplegenomes.RAST.CDS.1703 or Psychrobacter_glaciei_S33_bc28__testmultiplegenomes.RAST.CDS.1912 or Psychrobacter_glaciei_S33_bc28__testmultiplegenomes.RAST.CDS.1912 or Psychrobacter_glaciei_S33_bc28__testmultiplegenomes.RAST.CDS.2106

Genes: Psychrobacter_glaciei_S33_bc28__testmultiplegenomes.RAST.CDS.1045, Psychrobacter_glaciei_S33_bc28__testmultiplegenomes.RAST.CDS.82, Psychrobacter_glaciei_S33_bc28__testmultiplegenomes.RAST.CDS.2490, Psychrobacter_glaciei_S33_bc28__testmultiplegenomes.RAST.CDS.826, Psychrobacter_glaciei_S33_bc28__testmultiplegenomes.RAST.CDS.1193, Psychrobacter_glaciei_S33_bc28__testmultiplegenomes.RAST.CDS.2837, Psychrobacter_glaciei_S33_bc28__testmultiplegenomes.RAST.CDS.1703, Psychrobacter_glaciei_S33_bc28__testmultiplegenomes.RAST.CDS.1912, Psychrobacter_glaciei_S33_bc28__testmultiplegenomes.RAST.CDS.2106